MapMan bin: Protein homeostasis > ubiquitin-proteasome system > ubiquitin-fold protein conjugation > ubiquitin conjugation (ubiquitylation) > ubiquitin-ligase E3 activities > RING-domain E3 ligase activities > E3 ubiquitin ligase (FLY)
Species: Populus trichocarpa
Database: MapMan bin assignment (PLAZA 5.0)
Identifier: 19.2.2.1.4.3.8
Parent bin: Protein homeostasis > ubiquitin-proteasome system > ubiquitin-fold protein conjugation > ubiquitin conjugation (ubiquitylation) > ubiquitin-ligase E3 activities > RING-domain E3 ligase activities

Genes assigned to this bin (2):
- LOC18106775 (transmembrane E3 ubiquitin-protein ligase FLY2)
- LOC7469556 (transmembrane E3 ubiquitin-protein ligase FLY2)
